Glycine and Serine Metabolism in Photorhabdus temperata subsp thracensis DSM 15199
Subsystem of EMBL GEMs Photorhabdus temperata subsp thracensis DSM 15199, a genome-scale metabolic model of Photorhabdus temperata subsp thracensis DSM 15199. It holds 11 reactions and 15 genes.
The model file names no subsystems; reactions are grouped by the subsystem or pathway that their identifiers have in BiGG, VMH, KEGG or MetaCyc, so a group may be only a fragment of its pathway.

reaction | equation | compartment | EC | gene rule | PMID
DSERDHr: D-serine dehydrogenase | Nicotinamide adenine dinucleotide phosphate + D-Serine ⇌ 2-Aminomalonate semialdehyde + H+ + Nicotinamide adenine dinucleotide phosphate - reduced | cytosol | - | WP_046976260.1 | -
LSERDHr: L-serine dehydrogenase | Nicotinamide adenine dinucleotide phosphate + L-Serine ⇌ 2-Aminomalonate semialdehyde + H+ + Nicotinamide adenine dinucleotide phosphate - reduced | cytosol | 1.1.1.276 | WP_046976260.1 or WP_071881069.1 | -
GLYCK2: Glycerate kinase | ATP + (R)-Glycerate → D-Glycerate 2-phosphate + ADP + H+ | cytosol | 2.7.1.31 | WP_046975246.1 | -
PGCD: Phosphoglycerate dehydrogenase | 3-Phospho-D-glycerate + Nicotinamide adenine dinucleotide → 3-Phosphohydroxypyruvate + H+ + Nicotinamide adenine dinucleotide - reduced | cytosol | 1.1.1.95 | WP_046975471.1 | -
PSERT: Phosphoserine transaminase | 3-Phosphohydroxypyruvate + L-Glutamate → 2-Oxoglutarate + O-Phospho-L-serine | cytosol | 2.6.1.52 | WP_046975668.1 | -
PSP_L: Phosphoserine phosphatase (L-serine) | H2O + O-Phospho-L-serine → Phosphate + L-Serine | cytosol | 3.1.3.3 | WP_046973873.1 or WP_046974185.1 or WP_046974242.1 | -
GHMT2r: Glycine hydroxymethyltransferase, reversible | L-Serine + 5,6,7,8-Tetrahydrofolate ⇌ Glycine + H2O + 5,10-Methylenetetrahydrofolate | cytosol | 2.1.2.1 | WP_046973592.1 | -
GLYAT: Glycine C-acetyltransferase | Acetyl-CoA + Glycine ⇌ L-2-Amino-3-oxobutanoate + Coenzyme A | cytosol | 2.3.1.37 | WP_046974532.1 | -
SERD_L: L-serine deaminase | L-Serine → Ammonium + Pyruvate | cytosol | 4.3.1.19 | WP_046974036.1 or WP_046974390.1 or WP_046975972.1 | -
SERD_D: D-serine deaminase | D-Serine → Ammonium + Pyruvate | cytosol | 4.3.1.18 | WP_046976446.1 | -
THRD: L-threonine dehydrogenase | Nicotinamide adenine dinucleotide + L-Threonine → L-2-Amino-3-oxobutanoate + H+ + Nicotinamide adenine dinucleotide - reduced | cytosol | 1.1.1.103 | WP_046974531.1 | -

Genes: WP_046976260.1, WP_046973592.1, WP_046974532.1, WP_046975246.1, WP_071881069.1, WP_046975471.1, WP_046975668.1, WP_046973873.1, WP_046974185.1, WP_046974242.1, WP_046976446.1, WP_046974036.1, WP_046974390.1, WP_046975972.1, WP_046974531.1